# Vesicle trafficking > post-Golgi trafficking > vesicle tethering > GARP/EARP complexes > GARP-specific component VPS54

Organism: Cucumis sativus L.
Source: MapMan bin assignment (PLAZA 5.0)

Genes assigned to this bin (1):
- CsaV3_6G052920

Identifier: 22.3.4.8.4
Parent bin: Vesicle trafficking > post-Golgi trafficking > vesicle tethering > GARP/EARP complexes
